Organism: Sphagnum fallax
Source: SfallaxCyc enzyme list, placed on PMN pathways by enzyme name (computationally predicted pathway/genome database)

Steps:
1. 1-18:1-2-16:0-monogalactosyldiacylglycerol + dioxygen + 2 reduced ferredoxin [iron-sulfur] cluster + 2 H+ => 1-18:2-2-16:0-monogalactosyldiacylglycerol + 2 H2O + 2 oxidized ferredoxin [iron-sulfur] cluster (EC 1.14.19.23)
   no enzyme is linked to this step in the database
2. 1-18:2-2-16:0-monogalactosyldiacylglycerol + dioxygen + 2 reduced ferredoxin [iron-sulfur] cluster + 2 H+ => 1-18:3-2-16:0-monogalactosyldiacylglycerol + 2 H2O + 2 oxidized ferredoxin [iron-sulfur] cluster (EC 1.14.19.35)
   no enzyme is linked to this step in the database
3. 1-18:3-2-16:0-monogalactosyldiacylglycerol + dioxygen + 2 reduced ferredoxin [iron-sulfur] cluster + 2 H+ => 1-18:3-2-16:1-monogalactosyldiacylglycerol + 2 H2O + 2 oxidized ferredoxin [iron-sulfur] cluster (EC 1.14.19.42)
   enzyme: 1-18:3-2-16:0-monogalactosyldiacylglycerol desaturase, encoded by Sphfalx15G096800, Sphfalx10G013600, Sphfalx11G005400
4. 1-18:2-2-16:0-monogalactosyldiacylglycerol + dioxygen + 2 reduced ferredoxin [iron-sulfur] cluster + 2 H+ => 1-18:2-2-16:1-monogalactosyldiacylglycerol + 2 H2O + 2 oxidized ferredoxin [iron-sulfur] cluster (EC 1.14.19.42)
   enzyme: 1-18:2-2-16:0-monogalactosyldiacylglycerol desaturase, encoded by Sphfalx15G096800, Sphfalx10G013600, Sphfalx11G005400
   follows step 1
5. 1-18:1-2-16:0-monogalactosyldiacylglycerol + dioxygen + 2 reduced ferredoxin [iron-sulfur] cluster + 2 H+ => 1-18:1-2-16:1-monogalactosyldiacylglycerol + 2 H2O + 2 oxidized ferredoxin [iron-sulfur] cluster (EC 1.14.19.42)
   enzyme: 1-18:1-2-16:0-monogalactosyldiacylglycerol desaturase, encoded by Sphfalx15G096800, Sphfalx10G013600, Sphfalx11G005400
6. 1-18:1-2-16:1-monogalactosyldiacylglycerol + dioxygen + 2 reduced ferredoxin [iron-sulfur] cluster + 2 H+ => 1-18:2-2-16:1-monogalactosyldiacylglycerol + 2 H2O + 2 oxidized ferredoxin [iron-sulfur] cluster (EC 1.14.19.23)
   no enzyme is linked to this step in the database
7. 1-18:2-2-16:1-monogalactosyldiacylglycerol + dioxygen + 2 reduced ferredoxin [iron-sulfur] cluster + 2 H+ => 1-18:3-2-16:1-monogalactosyldiacylglycerol + 2 H2O + 2 oxidized ferredoxin [iron-sulfur] cluster (EC 1.14.19.35)
   no enzyme is linked to this step in the database
   follows step 4
8. 1-18:3-2-16:1-monogalactosyldiacylglycerol + dioxygen + 2 reduced ferredoxin [iron-sulfur] cluster + 2 H+ => 1-18:3-2-16:2-monogalactosyldiacylglycerol + 2 H2O + 2 oxidized ferredoxin [iron-sulfur] cluster (EC 1.14.19.23)
   no enzyme is linked to this step in the database
   follows step 3
9. 1-18:1-2-16:1-monogalactosyldiacylglycerol + dioxygen + 2 reduced ferredoxin [iron-sulfur] cluster + 2 H+ => 1-18:1-2-16:2-monogalactosyldiacylglycerol + 2 H2O + 2 oxidized ferredoxin [iron-sulfur] cluster (EC 1.14.19.23)
   no enzyme is linked to this step in the database
   follows step 5
10. 1-18:1-2-16:2-monogalactosyldiacylglycerol + dioxygen + 2 reduced ferredoxin [iron-sulfur] cluster + 2 H+ => 1-18:2-2-16:2-monogalactosyldiacylglycerol + 2 H2O + 2 oxidized ferredoxin [iron-sulfur] cluster (EC 1.14.19.23)
   no enzyme is linked to this step in the database
11. 1-18:2-2-16:2-monogalactosyldiacylglycerol + dioxygen + 2 reduced ferredoxin [iron-sulfur] cluster + 2 H+ => 1-18:3-2-16:2-monogalactosyldiacylglycerol + 2 H2O + 2 oxidized ferredoxin [iron-sulfur] cluster (EC 1.14.19.35)
   no enzyme is linked to this step in the database
12. 1-18:3-2-16:2-monogalactosyldiacylglycerol + dioxygen + 2 reduced ferredoxin [iron-sulfur] cluster + 2 H+ => 1-18:3-2-16:3-monogalactosyldiacylglycerol + 2 H2O + 2 oxidized ferredoxin [iron-sulfur] cluster (EC 1.14.19.35)
   no enzyme is linked to this step in the database
   follows step 8
13. 1-18:1-2-16:2-monogalactosyldiacylglycerol + dioxygen + 2 reduced ferredoxin [iron-sulfur] cluster + 2 H+ => 1-18:1-2-16:3-monogalactosyldiacylglycerol + 2 H2O + 2 oxidized ferredoxin [iron-sulfur] cluster (EC 1.14.19.35)
   no enzyme is linked to this step in the database
   follows step 9
14. 1-18:1-2-16:3-monogalactosyldiacylglycerol + dioxygen + 2 reduced ferredoxin [iron-sulfur] cluster + 2 H+ => 1-18:2-2-16:3-monogalactosyldiacylglycerol + 2 H2O + 2 oxidized ferredoxin [iron-sulfur] cluster (EC 1.14.19.23)
   no enzyme is linked to this step in the database
15. 1-18:2-2-16:1-monogalactosyldiacylglycerol + dioxygen + 2 reduced ferredoxin [iron-sulfur] cluster + 2 H+ => 1-18:2-2-16:2-monogalactosyldiacylglycerol + 2 H2O + 2 oxidized ferredoxin [iron-sulfur] cluster (EC 1.14.19.23)
   no enzyme is linked to this step in the database
   follows step 4
16. 1-18:2-2-16:2-monogalactosyldiacylglycerol + dioxygen + 2 reduced ferredoxin [iron-sulfur] cluster + 2 H+ => 1-18:2-2-16:3-monogalactosyldiacylglycerol + 2 H2O + 2 oxidized ferredoxin [iron-sulfur] cluster (EC 1.14.19.35)
   no enzyme is linked to this step in the database
   follows step 10
17. 1-18:2-2-16:3-monogalactosyldiacylglycerol + dioxygen + 2 reduced ferredoxin [iron-sulfur] cluster + 2 H+ => 1-18:3-2-16:3-monogalactosyldiacylglycerol + 2 H2O + 2 oxidized ferredoxin [iron-sulfur] cluster (EC 1.14.19.35)
   no enzyme is linked to this step in the database
   follows step 14
18. 1-18:2-2-18:2-monogalactosyldiacylglycerol + dioxygen + 2 reduced ferredoxin [iron-sulfur] cluster + 2 H+ => 1-18:3-2-18:2-monogalactosyldiacylglycerol + 2 H2O + 2 oxidized ferredoxin [iron-sulfur] cluster (EC 1.14.19.35)
   no enzyme is linked to this step in the database
19. 1-18:3-2-18:2-monogalactosyldiacylglycerol + dioxygen + 2 reduced ferredoxin [iron-sulfur] cluster + 2 H+ => 1-18:3-2-18:3-monogalactosyldiacylglycerol + 2 H2O + 2 oxidized ferredoxin [iron-sulfur] cluster (EC 1.14.99.35)
   no enzyme is linked to this step in the database
20. 1-18:2-2-18:2-monogalactosyldiacylglycerol + dioxygen + 2 reduced ferredoxin [iron-sulfur] cluster + 2 H+ => 1-18:2-2-18:3-monogalactosyldiacylglycerol + 2 H2O + 2 oxidized ferredoxin [iron-sulfur] cluster (EC 1.14.19.35)
   no enzyme is linked to this step in the database
21. 1-18:2-2-18:3-monogalactosyldiacylglycerol + dioxygen + 2 reduced ferredoxin [iron-sulfur] cluster + 2 H+ => 1-18:3-2-18:3-monogalactosyldiacylglycerol + 2 H2O + 2 oxidized ferredoxin [iron-sulfur] cluster (EC 1.14.19.35)
   no enzyme is linked to this step in the database
22. 1-18:1-2-16:0-digalactosyldiacylglycerol + dioxygen + 2 reduced ferredoxin [iron-sulfur] cluster + 2 H+ => 1-18:2-2-16:0-digalactosyldiacylglycerol + 2 H2O + 2 oxidized ferredoxin [iron-sulfur] cluster (EC 1.14.19.23)
   no enzyme is linked to this step in the database
23. 1-18:2-2-16:0-digalactosyldiacylglycerol + dioxygen + a reduced two electron carrier => 1-18:3-2-16:0-digalactosyldiacylglycerol + 2 H2O + an oxidized electron carrier (EC 1.14.19.35)
   no enzyme is linked to this step in the database
24. 1-18:2-2-18:2-digalactosyldiacylglycerol + dioxygen + 2 reduced ferredoxin [iron-sulfur] cluster + 2 H+ => 1-18:2-2-18:3-digalactosyldiacylglycerol + 2 H2O + 2 oxidized ferredoxin [iron-sulfur] cluster (EC 1.14.19.35)
   no enzyme is linked to this step in the database
25. 1-18:2-2-18:3-digalactosyldiacylglycerol + dioxygen + 2 reduced ferredoxin [iron-sulfur] cluster + 2 H+ => 1-18:3-2-18:3-digalactosyldiacylglycerol + 2 H2O + 2 oxidized ferredoxin [iron-sulfur] cluster (EC 1.14.19.35)
   no enzyme is linked to this step in the database
26. 1-18:2-2-18:2-digalactosyldiacylglycerol + dioxygen + 2 reduced ferredoxin [iron-sulfur] cluster + 2 H+ => 1-18:3-2-18:2-digalactosyldiacylglycerol + 2 H2O + 2 oxidized ferredoxin [iron-sulfur] cluster (EC 1.14.19.35)
   no enzyme is linked to this step in the database
27. 1-18:3-2-18:2-digalactosyldiacylglycerol + dioxygen + 2 reduced ferredoxin [iron-sulfur] cluster + 2 H+ => 1-18:3-2-18:3-digalactosyldiacylglycerol + 2 H2O + 2 oxidized ferredoxin [iron-sulfur] cluster (EC 1.14.19.35)
   no enzyme is linked to this step in the database
28. 1-16:0-2-18:2-digalactosyldiacylglycerol + dioxygen + 2 reduced ferredoxin [iron-sulfur] cluster + 2 H+ => 1-16:0-2-18:3-digalactosyldiacylglycerol + 2 H2O + 2 oxidized ferredoxin [iron-sulfur] cluster (EC 1.14.19.35)
   no enzyme is linked to this step in the database

Genes (3): Sphfalx15G096800, Sphfalx10G013600, Sphfalx11G005400

This is the pathway glycolipid desaturation

Identifier: PWY-782
Synonyms: fatty acid desaturation; polyunsaturated glycolipid biosynthesis
Pathway class: Glycolipid Biosynthesis
Linked pathways: 1-18:2-2-18:2-monogalactosyldiacylglycerol -> galactolipid biosynthesis I; 1-16:0-2-18:2-digalactosyldiacylglycerol -> galactolipid biosynthesis I; 1-18:1-2-16:0-digalactosyldiacylglycerol -> galactolipid biosynthesis I; 1-18:2-2-18:2-digalactosyldiacylglycerol -> galactolipid biosynthesis I; 1-18:1-2-16:0-monogalactosyldiacylglycerol -> galactolipid biosynthesis I
Evidence in the reference record: computational

Summary (from the reference record of this pathway):
Fatty acids constitute a major component of plant membranes in the form of glycerolipids, mainly phosphoglycerolipids and glycosylglycerolipids. The majority of them have C16 or C18 carbon chains and are attached to the sn-1 and sn-2 positions of the glycerol backbone. In Arabidopsis, the major fatty acids are C16:0, C16:1, C16:2, C16:3, C18:1, C18:2, and C18:3. Unsaturated fatty acids are significant to membrane functions such as photosynthesis and cold tolerance. C16:3 and C18:3 together make up more than 90% of the fatty acid content of monogalactosyldiacylglycerol (MGDG), a major glycosylglycerolipid of leaf chloroplast membranes. C18:1 is desaturated from C18:0 in the form of stearoyl-ACP (oleate biosynthesis I (plants)) and is subsequently incorporated into glycerolipids. The rest of the unsaturated fatty acids, C16:1, C16:2, C16:3, C18:2 and C18:3, on the other hand, are desaturated from C16:0 or C18:1 after C16:0 and C18:1 are incorporated into glycerolipids. These latter desaturation processes are catalyzed by membrane-bound fatty acid desaturases, and occur in chloroplasts and ER. Fatty acid desaturation is best studied in Arabidopsis using desaturase mutants. The depicted glycosylglyceride desaturation pathway illustrates the biosynthesis of 18:3-16:3-MGDG and 18:3-18:3-DGDG, the two most abundant glycosylglycerolipid found in chloroplast membranes. It is noteworthy that desaturation occurs on both sn-1 and sn-2 acyl chains, and that the order of the desaturation steps on one chain versus the other is not known. Here, all the possible steps are presented.
